Fbxl6
Organism: Rattus norvegicus (translated from human by orthology)
Identifier: A6HSA6

Regulation collected from pathway and interaction resources:
1. Myc (Myc proto-oncogene protein) activates Fbxl6 [SPIKE; PMID 17093053]
2. Esr1 regulates transcription of Fbxl6 [HTRIdb; PMID 18414489]
3. Binding partners, no direction known: A0A0G2K4X8 [HINT, IntAct, Lit-BM-17, SPIKE; PMID 19159283, 33961781, 27705803, 15070733]